Gut microbiome atlas model msp_0919: Glycerophospholipid metabolism
Organism: unclassified Sutterella (metagenomic species pangenome msp_0919)
15 reactions.
The model file names no subsystems; reactions are grouped by the subsystem or pathway that their identifiers have in BiGG, VMH, KEGG or MetaCyc, so a group may be only a fragment of its pathway.

- H2O + Glycerophosphocholine => Glycerol-3-phosphate + Choline in the cytosol. sn-Glycero-3-phosphocholine glycerophosphohydrolase (EC 3.1.4.2, 3.1.4.46), no gene assigned.
- FAD + Glycerol-3-phosphate <=> Glycerone-phosphate + FADH2 in the cytosol. sn-Glycerol-3-phosphate:(acceptor) 2-oxidoreductase (EC 1.1.99.5), no gene assigned.
- NADPH + H+ + Glycerone-phosphate => NADP + Glycerol-3-phosphate in the cytosol. sn-Glycerol-3-phosphate:NADP+ 2-oxidoreductase (EC 1.1.1.261, 1.1.1.94), no gene assigned.
- Glycerol-3-phosphate + CDP-diacylglycerol => CMP + Phosphatidylglycerophosphate in the cytosol. CDPdiacylglycerol:sn-glycerol-3-phosphate 3-phosphatidyltransferase (EC 2.7.8.5), no gene assigned.
- H2O + Phosphatidylglycerophosphate => Phosphate + H+ + Phosphatidylglycerol in the cytosol. Phosphatidylglycerophosphate phosphohydrolase (EC 3.1.3.27), no gene assigned.
- CDP-diacylglycerol + Phosphatidylglycerol => CMP + Cardiolipin in the cytosol. rxn06081 (EC 2.7.8.-), no gene assigned.
- 2 Phosphatidylglycerol <=> Glycerol + Cardiolipin in the cytosol. cardiolipin synthase (EC 2.7.8.-), no gene assigned.
- Glycerol-3-phosphate + Geranylgeranyl diphosphate <=> PPi + sn-3-O-(Geranylgeranyl)glycerol 1-phosphate in the cytosol. Geranylgeranyl diphosphate:sn-glyceryl phosphate (EC 2.5.1.41), no gene assigned.
- H2O + Glycerophosphoethanolamine => Glycerol-3-phosphate + Aminoethanol in the cytosol. sn-Glycero-3-phosphoethanolamine glycerophosphohydrolase (EC 3.1.4.2, 3.1.4.46), no gene assigned.
- CTP + Phosphocholine <=> PPi + CDPcholine in the cytosol. CTP:choline-phosphate cytidylyltransferase (EC 2.7.7.15), no gene assigned.
- CTP + 1,2-diacyl-sn-glycerol 3-phosphate <=> PPi + CDP-diacylglycerol in the cytosol. CTP:phosphatidate cytidyltransferase (EC 2.7.7.41), no gene assigned.
- H+ + ps_BS => CO2 + Phosphatidylethanolamine in the cytosol. Phsophatidyl-L-serine carboxy-lyase (EC 4.1.1.65), no gene assigned.
- S-Adenosyl-L-methionine + Phosphatidylethanolamine => S-Adenosyl-homocysteine + H+ + Phosphatidyl-N-methylethanolamine in the cytosol. S-Adenosyl-L-methionine:phosphatidylethanolamine N-methyltransferase (EC 2.1.1.17), no gene assigned.
- S-Adenosyl-homocysteine + H+ + Lecithin => S-Adenosyl-L-methionine + Phosphatidyl-N-dimethylethanolamine in the cytosol. S-Adenosyl-L-methionine:phosphatidyl-N-methylethanolamine (EC 2.1.1.71), no gene assigned.
- S-Adenosyl-L-methionine + Phosphatidyl-N-methylethanolamine <=> S-Adenosyl-homocysteine + Phosphatidyl-N-dimethylethanolamine in the cytosol. S-Adenosyl-L-methionine:phosphatidyl-N-methylethanolamine (EC 2.1.1.71), no gene assigned.